Ether lipid biosynthesis in Anopheles merus

Class: Glycerolipid metabolism. Proteins placed by automatic annotation (unreviewed entries).

Member: alkylglycerone-phosphate synthase (EC 2.5.1.26). Genes: AMEM005589 (A0A182UXZ6)
  a long chain fatty alcohol + a 1-acylglycerone 3-phosphate = a 1-O-alkylglycerone 3-phosphate + a long-chain fatty acid + H(+) [RHEA:36171]
